# Folate transport and metabolism - Blautia luti
KEGG pathway blui04981
Organism: Blautia luti (Prokaryotes > Bacteria > Clostridia > Blautia)
Projected from a reference pathway through KEGG orthologs, so not all of it need apply to this organism.
Only part of this genome's gene assignments is listed here.
Class: Organismal Systems > Digestive system

Genes:
* dfrA (Blut17040_07180): dihydrofolate reductase [K00287; EC 1.5.1.3]
* Blut17040_20370: hypothetical protein [K00548; EC 2.1.1.13]
* Blut17040_07170: thymidylate synthase [K00560; EC 2.1.1.45]
* glyA (Blut17040_07400): serine hydroxymethyltransferase [K00600; EC 2.1.2.1]
* Blut17040_15290: 5-formyltetrahydrofolate cyclo-ligase [K01934; EC 6.3.3.2]
